A KEGG organism pathway
Organism: Methylocella silvestris (Prokaryotes > Bacteria > Alphaproteobacteria > Methylocella)
Derived from the reference map by orthology, which does not show that the pathway is active here.

[Reaction sequence 1]
(1) Pimeloyl-[acyl-carrier protein] => 8-Amino-7-oxononanoate. Pimeloyl-[acyl-carrier protein] + L-Alanine <=> 8-Amino-7-oxononanoate + Acyl-carrier protein + CO2 (R10124, EC 2.3.1.47). Catalysed by 8-amino-7-oxononanoate synthase: Msil_2132, Msil_1353, Msil_2728.
(2) New starting compound: Pimeloyl-CoA => 8-Amino-7-oxononanoate. Pimeloyl-CoA + L-Alanine <=> 8-Amino-7-oxononanoate + CoA + CO2 (R03210, EC 2.3.1.47). Catalysed by 8-amino-7-oxononanoate synthase: Msil_2132, Msil_1353, Msil_2728.
(3) 8-Amino-7-oxononanoate => 7,8-Diaminononanoate. S-Adenosyl-L-methionine + 8-Amino-7-oxononanoate <=> S-Adenosyl-4-methylthio-2-oxobutanoate + 7,8-Diaminononanoate (R03231, EC 2.6.1.62). Catalysed by adenosylmethionine---8-amino-7-oxononanoate aminotransferase: Msil_2131.
(4) 7,8-Diaminononanoate => Dethiobiotin. ATP + 7,8-Diaminononanoate + CO2 <=> ADP + Orthophosphate + Dethiobiotin (R03182, EC 6.3.3.3). Catalysed by dethiobiotin synthetase: Msil_2133.
(5) Dethiobiotin => Biotin. Dethiobiotin + Sulfur donor + 2 S-Adenosyl-L-methionine + 2 e- + 2 H+ <=> Biotin + 2 L-Methionine + 2 5'-Deoxyadenosine (R01078, EC 2.8.1.6). Catalysed by biotin synthase: Msil_0149.

[Reaction sequence 2 (genes listed for only part of it)]
(1) Malonyl-[acyl-carrier protein] => Malonyl-[acp] methyl ester. Reaction R09543. No gene is listed for this step.
(2) Malonyl-[acp] methyl ester => 3-Ketoglutaryl-[acp] methyl ester. Malonyl-[acp] methyl ester + Malonyl-[acyl-carrier protein] <=> 3-Ketoglutaryl-[acp] methyl ester + CO2 + Acyl-carrier protein (R10115, EC 2.3.1.179, 2.3.1.41). Catalysed by 3-oxoacyl-[acyl-carrier-protein] synthase I: Msil_2205; 3-oxoacyl-[acyl-carrier-protein] synthase II: Msil_0893.
(3) 3-Ketoglutaryl-[acp] methyl ester => 3-Hydroxyglutaryl-[acp] methyl ester. 3-Ketoglutaryl-[acp] methyl ester + NADPH + H+ <=> 3-Hydroxyglutaryl-[acp] methyl ester + NADP+ (R10116, EC 1.1.1.100). Catalysed by 3-oxoacyl-[acyl-carrier protein] reductase: Msil_3776, Msil_0061, Msil_0895.
(4) 3-Hydroxyglutaryl-[acp] methyl ester => Enoylglutaryl-[acp] methyl ester. 3-Hydroxyglutaryl-[acp] methyl ester <=> Enoylglutaryl-[acp] methyl ester + H2O (R10117, EC 4.2.1.59). Catalysed by 3-hydroxyacyl-[acyl-carrier-protein] dehydratase: Msil_3839.
(5) Enoylglutaryl-[acp] methyl ester => Glutaryl-[acp] methyl ester. Enoylglutaryl-[acp] methyl ester + NADPH + H+ <=> Glutaryl-[acp] methyl ester + NADP+ (R10118, EC 1.3.1.10). Catalysed by enoyl-[acyl-carrier protein] reductase I: Msil_2204, Msil_2709, Msil_1003, Msil_2975.
(6) Glutaryl-[acp] methyl ester => 3-Ketopimeloyl-[acp] methyl ester. Glutaryl-[acp] methyl ester + Malonyl-[acyl-carrier protein] <=> 3-Ketopimeloyl-[acp] methyl ester + CO2 + Acyl-carrier protein (R10119, EC 2.3.1.179, 2.3.1.41). Catalysed by 3-oxoacyl-[acyl-carrier-protein] synthase I: Msil_2205; 3-oxoacyl-[acyl-carrier-protein] synthase II: Msil_0893.
(7) 3-Ketopimeloyl-[acp] methyl ester => 3-Hydroxypimeloyl-[acp] methyl ester. 3-Ketopimeloyl-[acp] methyl ester + NADPH + H+ <=> 3-Hydroxypimeloyl-[acp] methyl ester + NADP+ (R10120, EC 1.1.1.100). Catalysed by 3-oxoacyl-[acyl-carrier protein] reductase: Msil_3776, Msil_0061, Msil_0895.
(8) 3-Hydroxypimeloyl-[acp] methyl ester => Enoylpimeloyl-[acp] methyl ester. 3-Hydroxypimeloyl-[acp] methyl ester <=> Enoylpimeloyl-[acp] methyl ester + H2O (R10121, EC 4.2.1.59). Catalysed by 3-hydroxyacyl-[acyl-carrier-protein] dehydratase: Msil_3839.
(9) Enoylpimeloyl-[acp] methyl ester => Pimeloyl-[acyl-carrier protein] methyl ester. Enoylpimeloyl-[acp] methyl ester + NADPH + H+ <=> Pimeloyl-[acyl-carrier protein] methyl ester + NADP+ (R10122, EC 1.3.1.10). Catalysed by enoyl-[acyl-carrier protein] reductase I: Msil_2204, Msil_2709, Msil_1003, Msil_2975.
(10) Pimeloyl-[acyl-carrier protein] methyl ester => Pimeloyl-[acyl-carrier protein]. Reaction R09725. No gene is listed for this step.

[Further reactions]
8-Amino-7-(carboxyamino)nonanoate => Dethiobiotin. 8-Amino-7-(carboxyamino)nonanoate + ATP <=> Dethiobiotin + ADP + Orthophosphate (R12934, EC 6.3.3.3). Catalysed by dethiobiotin synthetase: Msil_2133.
Biotin => Biotinyl-5'-AMP. ATP + Biotin <=> Diphosphate + Biotinyl-5'-AMP (R01074, EC 6.3.4.15). Catalysed by BirA family transcriptional regulator, biotin operon repressor / biotin---[acetyl-CoA-carboxylase] ligase: Msil_2932.
Biotinyl-5'-AMP => Holo-[carboxylase]. Biotinyl-5'-AMP + Apo-[carboxylase] <=> AMP + Holo-[carboxylase] (R05145, EC 6.3.4.15). Catalysed by BirA family transcriptional regulator, biotin operon repressor / biotin---[acetyl-CoA-carboxylase] ligase: Msil_2932.

The pathway described above: Biotin metabolism - Methylocella silvestris
KEGG pathway msl00780
Class: Metabolism > Metabolism of cofactors and vitamins

[Modules complete in this genome]
Biotin biosynthesis, pimeloyl-ACP/CoA => biotin (M00123)
